A KEGG organism pathway
Organism: Thermosynechococcus vestitus (Prokaryotes > Bacteria > Cyanobacteriota > Thermosynechococcus)
Genes are placed on KEGG's reference pathway by orthology. The organism may not use every step.

[Reaction sequence 1 (genes listed for only part of it)]
(1) Sulfur-carrier protein => Adenylyl-[sulfur-carrier protein]. Reaction R07459. No gene is listed for this step.
(2) Adenylyl-[sulfur-carrier protein] => Thiocarboxy-[sulfur-carrier protein]. Reaction R07461. No gene is listed for this step.
(3) New starting compound: Glycine => Iminoglycine. Glycine + Oxygen <=> Iminoglycine + Hydrogen peroxide (R07463, EC 1.4.3.19). Catalysed by glycine oxidase: ORF_ID:tlr2368 (tlr2368).
(4) 1-Deoxy-D-xylulose 5-phosphate + Iminoglycine + Thiocarboxy-[sulfur-carrier protein] => 2-[(2R,5Z)-2-Carboxy-4-methylthiazol-5(2H)-ylidene]ethyl phosphate. 1-Deoxy-D-xylulose 5-phosphate + Iminoglycine + Thiocarboxy-[sulfur-carrier protein] <=> 2-[(2R,5Z)-2-Carboxy-4-methylthiazol-5(2H)-ylidene]ethyl phosphate + Sulfur-carrier protein + 2 H2O (R10247, EC 2.8.1.10). Catalysed by thiazole synthase: thiG (tll0065).
(5) 2-[(2R,5Z)-2-Carboxy-4-methylthiazol-5(2H)-ylidene]ethyl phosphate => 2-(2-Carboxy-4-methylthiazol-5-yl)ethyl phosphate. Reaction R09977. No gene is listed for this step.
(6) New starting compound: Aminoimidazole ribotide => 4-Amino-2-methyl-5-(phosphooxymethyl)pyrimidine. Aminoimidazole ribotide + S-Adenosyl-L-methionine <=> 4-Amino-2-methyl-5-(phosphooxymethyl)pyrimidine + 5'-Deoxyadenosine + L-Methionine + Formate + CO (R03472, EC 4.1.99.17). Catalysed by phosphomethylpyrimidine synthase: thiC (tlr0334).
(7) 4-Amino-2-methyl-5-(phosphooxymethyl)pyrimidine => 4-Amino-5-hydroxymethyl-2-methylpyrimidine diphosphate. Reaction R04509. No gene is listed for this step.
(8) 4-Amino-5-hydroxymethyl-2-methylpyrimidine diphosphate + 2-(2-Carboxy-4-methylthiazol-5-yl)ethyl phosphate => Thiamin monophosphate. 4-Amino-5-hydroxymethyl-2-methylpyrimidine diphosphate + 2-(2-Carboxy-4-methylthiazol-5-yl)ethyl phosphate <=> Thiamin monophosphate + Diphosphate + CO2 (R10712, EC 2.5.1.3). Catalysed by thiamine-phosphate pyrophosphorylase: thiE (tlr1947).
(9) Thiamin monophosphate => Thiamin diphosphate. ATP + Thiamin monophosphate <=> ADP + Thiamin diphosphate (R00617, EC 2.7.4.16). Catalysed by thiamine-monophosphate kinase: tll2366.

[Further reactions]
Thiamin monophosphate => Thiamine. Thiamin monophosphate + H2O <=> Thiamine + Orthophosphate (R02135, EC 3.1.3.100). Catalysed by ribosome biogenesis GTPase / thiamine phosphate phosphatase: ORF_ID:tll0987 (tll0987).
4-Amino-5-hydroxymethyl-2-methylpyrimidine diphosphate + 4-Methyl-5-(2-phosphooxyethyl)thiazole => Thiamin monophosphate. 4-Amino-5-hydroxymethyl-2-methylpyrimidine diphosphate + 4-Methyl-5-(2-phosphooxyethyl)thiazole <=> Diphosphate + Thiamin monophosphate (R03223, EC 2.5.1.3). Catalysed by thiamine-phosphate pyrophosphorylase: thiE.
Thiamin diphosphate => Thiamin monophosphate. Thiamin diphosphate + H2O <=> Thiamin monophosphate + Orthophosphate (R00615, EC 3.6.1.-). Catalysed by ribosome biogenesis GTPase / thiamine phosphate phosphatase: ORF_ID:tll0987.
Thiamin diphosphate => Thiamin triphosphate. Thiamin diphosphate + ADP <=> Thiamin triphosphate + AMP (R11319, EC 2.7.4.3). Catalysed by adenylate kinase: tlr0100.
D-Glyceraldehyde 3-phosphate + Pyruvate => 1-Deoxy-D-xylulose 5-phosphate. Pyruvate + D-Glyceraldehyde 3-phosphate <=> 1-Deoxy-D-xylulose 5-phosphate + CO2 (R05636, EC 2.2.1.7). Catalysed by 1-deoxy-D-xylulose-5-phosphate synthase: tll0623.
[Enzyme]-cysteine + L-Cysteine => [Enzyme]-S-sulfanylcysteine. [Enzyme]-cysteine + L-Cysteine <=> [Enzyme]-S-sulfanylcysteine + L-Alanine (R07460, EC 2.8.1.7). Catalysed by cysteine desulfurase: nifS (tll0913), nifS (tlr0115).

The pathway described above: Thiamine metabolism - Thermosynechococcus vestitus
KEGG pathway tel00730
Class: Metabolism > Metabolism of cofactors and vitamins
